# Protein biosynthesis > organelle machinery > mitochondrial ribosome > small ribosomal subunit proteome > component mtRPS7

Organism: Oropetium thomaeum
Source: MapMan bin assignment (PLAZA 5.0)

Genes assigned to this bin (1):
- Ot_Un165_gn40455

Identifier: 17.7.1.2.6
Parent bin: Protein biosynthesis > organelle machinery > mitochondrial ribosome > small ribosomal subunit proteome
